Transport, Inner Membrane in Urmitella timonensis Marseille P2918
Subsystem of EMBL GEMs Urmitella timonensis Marseille P2918, a genome-scale metabolic model of Urmitella timonensis Marseille P2918. It holds 56 reactions and 37 genes.
The model file names no subsystems; reactions are grouped by the subsystem or pathway that their identifiers have in BiGG, VMH, KEGG or MetaCyc, so a group may be only a fragment of its pathway.

1. 2-Acyl-sn-glycero-3-phosphoethanolamine (n-C12:0) transporter via facilitated diffusion (periplasm) (2AGPE120tipp)
   2-Acyl-sn-glycero-3-phosphoethanolamine (n-C12:0) [periplasm] -> 2-Acyl-sn-glycero-3-phosphoethanolamine (n-C12:0) [cytosol]

2. 2-Acyl-sn-glycero-3-phosphoethanolamine (n-C14:0) transporter via facilitated diffusion (periplasm) (2AGPE140tipp)
   2-Acyl-sn-glycero-3-phosphoethanolamine (n-C14:0) [periplasm] -> 2-Acyl-sn-glycero-3-phosphoethanolamine (n-C14:0) [cytosol]

3. 2-Acyl-sn-glycero-3-phosphoethanolamine (n-C14:1) transporter via facilitated diffusion (periplasm) (2AGPE141tipp)
   2-Acyl-sn-glycero-3-phosphoethanolamine (n-C14:1) [periplasm] -> 2-Acyl-sn-glycero-3-phosphoethanolamine (n-C14:1) [cytosol]

4. 2-Acyl-sn-glycero-3-phosphoethanolamine (n-C16:0) transporter via facilitated diffusion (periplasm) (2AGPE160tipp)
   2-Acyl-sn-glycero-3-phosphoethanolamine (n-C16:0) [periplasm] -> 2-Acyl-sn-glycero-3-phosphoethanolamine (n-C16:0) [cytosol]

5. 2-Acyl-sn-glycero-3-phosphoethanolamine (n-C16:1) transporter via facilitated diffusion (periplasm) (2AGPE161tipp)
   2-Acyl-sn-glycero-3-phosphoethanolamine (n-C16:1) [periplasm] -> 2-Acyl-sn-glycero-3-phosphoethanolamine (n-C16:1) [cytosol]

6. 2-Acyl-sn-glycero-3-phosphoethanolamine (n-C18:0) transporter via facilitated diffusion (periplasm) (2AGPE180tipp)
   2-Acyl-sn-glycero-3-phosphoethanolamine (n-C18:0) [periplasm] -> 2-Acyl-sn-glycero-3-phosphoethanolamine (n-C18:0) [cytosol]

7. 2-Acyl-sn-glycero-3-phosphoethanolamine (n-C18:1) transporter via facilitated diffusion (periplasm) (2AGPE181tipp)
   2-Acyl-sn-glycero-3-phosphoethanolamine (n-C18:1) [periplasm] -> 2-Acyl-sn-glycero-3-phosphoethanolamine (n-C18:1) [cytosol]

8. 2-Acyl-sn-glycero-3-phosphoglycerol (n-C12:0) transporter via facilitated diffusion (periplasm) (2AGPG120tipp)
   2-Acyl-sn-glycero-3-phosphoglycerol (n-C12:0) [periplasm] -> 2-Acyl-sn-glycero-3-phosphoglycerol (n-C12:0) [cytosol]

9. 2-Acyl-sn-glycero-3-phosphoglycerol (n-C14:1) transporter via facilitated diffusion (periplasm) (2AGPG141tipp)
   2-Acyl-sn-glycero-3-phosphoglycerol (n-C14:1) [periplasm] -> 2-Acyl-sn-glycero-3-phosphoglycerol (n-C14:1) [cytosol]

10. 2-Acyl-sn-glycero-3-phosphoglycerol (n-C16:0) transporter via facilitated diffusion (periplasm) (2AGPG160tipp)
   2-Acyl-sn-glycero-3-phosphoglycerol (n-C16:0) [periplasm] -> 2-Acyl-sn-glycero-3-phosphoglycerol (n-C16:0) [cytosol]

11. 2-Acyl-sn-glycero-3-phosphoglycerol (n-C18:0) transporter via facilitated diffusion (periplasm) (2AGPG180tipp)
   2-Acyl-sn-glycero-3-phosphoglycerol (n-C18:0) [periplasm] -> 2-Acyl-sn-glycero-3-phosphoglycerol (n-C18:0) [cytosol]

12. 3OXOADPt LPAREN pp RPAREN (3OXOADPt_pp)
   H+ [periplasm] + 3-Oxoadipate [periplasm] <-> H+ [cytosol] + 3-Oxoadipate [cytosol]

13. 4 hydroxyphenylacetate transport in via proton symport periplasm (4HOXPACt2pp)
   H+ [periplasm] + 4-Hydroxyphenylacetate [periplasm] -> H+ [cytosol] + 4-Hydroxyphenylacetate [cytosol]
   Genes: WP_072510262.1

14. Adenine transport via proton symport (reversible) (periplasm) (ADEt2rpp)
   Adenine [periplasm] + H+ [periplasm] <-> Adenine [cytosol] + H+ [cytosol]
   Genes: WP_079985800.1

15. L-alanine transport in via proton symport (periplasm) (ALAt2pp)
   L-Alanine [periplasm] + H+ [periplasm] -> L-Alanine [cytosol] + H+ [cytosol]
   Genes: WP_072510718.1

16. L-asparagine reversible transport via proton symport (periplasm) (ASNt2rpp)
   L-Asparagine [periplasm] + H+ [periplasm] <-> L-Asparagine [cytosol] + H+ [cytosol]
   Genes: WP_072510205.1

17. Beta-alanine transport in via proton symport (periplasm) (BALAt2pp)
   Beta-Alanine [periplasm] + H+ [periplasm] -> Beta-Alanine [cytosol] + H+ [cytosol]
   Genes: WP_072510718.1

18. Calcium transport via ABC system (periplasm) (CA2abcpp), EC 3.6.3.8
   ATP [cytosol] + H2O [cytosol] + Calcium [periplasm] -> ADP [cytosol] + Calcium [cytosol] + H+ [cytosol] + Phosphate [cytosol]
   Genes: WP_072509818.1

19. L-Cysteinylglycine (Cys-Gly) transport via ABC system (periplasm) (CGLYabcpp)
   ATP [cytosol] + H2O [cytosol] + Cys-Gly [periplasm] -> ADP [cytosol] + Cys-Gly [cytosol] + H+ [cytosol] + Phosphate [cytosol]
   Genes: (WP_072509858.1 and WP_072509859.1 and WP_072509910.1 and WP_072510420.1 and WP_072510801.1) or (WP_072509859.1 and WP_072509910.1 and WP_072510417.1 and WP_072510420.1 and WP_072510801.1) or (WP_072509859.1 and WP_072509910.1 and WP_072510417.1 and WP_072510801.1 and WP_079985882.1)

20. Choline transport via proton symport (periplasm) (CHLt2pp)
   Choline [periplasm] + H+ [periplasm] -> Choline [cytosol] + H+ [cytosol]
   Genes: WP_079985946.1

21. Copper transport via ABC system (periplasm) (CUabcpp), EC 3.6.3.4
   ATP [cytosol] + H2O [cytosol] + Cu2+ [periplasm] -> ADP [cytosol] + Cu2+ [cytosol] + H+ [cytosol] + Phosphate [cytosol]
   Genes: WP_072509441.1 and WP_079985898.1 and WP_079985899.1

22. D-alanine transport in via proton symport (periplasm) (DALAt2pp)
   D-Alanine [periplasm] + H+ [periplasm] -> D-Alanine [cytosol] + H+ [cytosol]
   Genes: WP_072510718.1

23. Deoxy D ribose transport via proton symport periplasm (DRIBtpp)
   H+ [periplasm] + Deoxyribose [periplasm] <-> H+ [cytosol] + Deoxyribose [cytosol]
   Genes: WP_072510755.1

24. D-serine transport in via proton symport (periplasm) (DSERt2pp)
   H+ [periplasm] + D-Serine [periplasm] -> H+ [cytosol] + D-Serine [cytosol]
   Genes: WP_072510718.1

25. Iron (II) transport via ABC system (GTP) (periplasm) (FE2Gabcpp)
   GTP [cytosol] + H2O [cytosol] + Fe2+ [periplasm] -> Fe2+ [cytosol] + GDP [cytosol] + H+ [cytosol] + Phosphate [cytosol]
   Genes: WP_072509937.1

26. Iron (III) transport via ABC system (GTP) (periplasm) (FE3Gabcpp)
   GTP [cytosol] + H2O [cytosol] + Fe3+ [periplasm] -> Fe3+ [cytosol] + GDP [cytosol] + H+ [cytosol] + Phosphate [cytosol]
   Genes: WP_072509937.1

27. D-galactose transport in via proton symport (periplasm) (GALt2pp)
   D-Galactose [periplasm] + H+ [periplasm] -> D-Galactose [cytosol] + H+ [cytosol]
   Genes: WP_079985885.1

28. D-glucose transport in via proton symport (periplasm) (GLCt2pp)
   D-Glucose [periplasm] + H+ [periplasm] -> D-Glucose [cytosol] + H+ [cytosol]
   Genes: WP_072509530.1 or WP_079985885.1

29. Glycine transport in via proton symport (periplasm) (GLYt2pp)
   Glycine [periplasm] + H+ [periplasm] -> Glycine [cytosol] + H+ [cytosol]
   Genes: WP_072510718.1

30. H2O transport via diffusion (periplasm) (H2Otpp)
   H2O [periplasm] <-> H2O [cytosol]
   Genes: none (spontaneous)

31. Hexanoate transport via proton symport, reversible (periplasm) (HEXt2rpp)
   H+ [periplasm] + Hexanoate (n-C6:0) [periplasm] <-> H+ [cytosol] + Hexanoate (n-C6:0) [cytosol]

32. Na+/myo-inositol symporter (periplasm) (INOSTt4pp)
   Myo-Inositol [periplasm] + Sodium [periplasm] -> Myo-Inositol [cytosol] + Sodium [cytosol]
   Genes: WP_079986007.1

33. L-lysine transport in via proton symport (periplasm) (LYSt2pp)
   H+ [periplasm] + L-Lysine [periplasm] -> H+ [cytosol] + L-Lysine [cytosol]
   Genes: WP_079985970.1

34. Manganese (Mn+2) transport in via proton symport (periplasm) (MNt2pp)
   H+ [periplasm] + Mn2+ [periplasm] -> H+ [cytosol] + Mn2+ [cytosol]
   Genes: WP_079985902.1

35. Phosphatidylethanolamine transport via ABC system (n-C12:0, periplasm) (PE120abcpp)
   ATP [cytosol] + H2O [cytosol] + Phosphatidylethanolamine (didodecanoyl, n-C12:0) [cytosol] -> ADP [cytosol] + H+ [cytosol] + Phosphate [cytosol] + Phosphatidylethanolamine (didodecanoyl, n-C12:0) [periplasm]
   Genes: WP_072509881.1 or WP_079985923.1 or WP_079985986.1

36. Phosphatidylethanolamine transport via ABC system (n-C14:0, periplasm) (PE140abcpp)
   ATP [cytosol] + H2O [cytosol] + Phosphatidylethanolamine (ditetradecanoyl, n-C14:0) [cytosol] -> ADP [cytosol] + H+ [cytosol] + Phosphate [cytosol] + Phosphatidylethanolamine (ditetradecanoyl, n-C14:0) [periplasm]
   Genes: WP_072509881.1 or WP_079985986.1

37. Phosphatidylethanolamine transport via ABC system (n-C14:1, periplasm) (PE141abcpp)
   ATP [cytosol] + H2O [cytosol] + Phosphatidylethanolamine (ditetradec-7-enoyl, n-C14:1) [cytosol] -> ADP [cytosol] + H+ [cytosol] + Phosphate [cytosol] + Phosphatidylethanolamine (ditetradec-7-enoyl, n-C14:1) [periplasm]
   Genes: WP_072509881.1 or WP_079985986.1

38. Phosphatidylethanolamine transport via ABC system (n-C16:0, periplasm) (PE160abcpp)
   ATP [cytosol] + H2O [cytosol] + Phosphatidylethanolamine (dihexadecanoyl, n-C16:0) [cytosol] -> ADP [cytosol] + H+ [cytosol] + Phosphate [cytosol] + Phosphatidylethanolamine (dihexadecanoyl, n-C16:0) [periplasm]
   Genes: WP_072509881.1 or WP_079985923.1 or WP_079985986.1

39. Phosphatidylethanolamine transport via ABC system (n-C16:1, periplasm) (PE161abcpp)
   ATP [cytosol] + H2O [cytosol] + Phosphatidylethanolamine (dihexadec-9enoyl, n-C16:1) [cytosol] -> ADP [cytosol] + H+ [cytosol] + Phosphate [cytosol] + Phosphatidylethanolamine (dihexadec-9enoyl, n-C16:1) [periplasm]
   Genes: WP_072509881.1 or WP_079985923.1 or WP_079985986.1

40. Phosphatidylethanolamine transport via ABC system (n-C18:0, periplasm) (PE180abcpp)
   ATP [cytosol] + H2O [cytosol] + Phosphatidylethanolamine (dioctadecanoyl, n-C18:0) [cytosol] -> ADP [cytosol] + H+ [cytosol] + Phosphate [cytosol] + Phosphatidylethanolamine (dioctadecanoyl, n-C18:0) [periplasm]
   Genes: WP_072509881.1 or WP_079985923.1 or WP_079985986.1

41. Phosphatidylethanolamine transport via ABC system (n-C18:1, periplasm) (PE181abcpp)
   ATP [cytosol] + H2O [cytosol] + Phosphatidylethanolamine (dioctadec-11-enoyl, n-C18:1) [cytosol] -> ADP [cytosol] + H+ [cytosol] + Phosphate [cytosol] + Phosphatidylethanolamine (dioctadec-11-enoyl, n-C18:1) [periplasm]
   Genes: WP_072509881.1 or WP_079985923.1 or WP_079985986.1

42. Phosphatidylglycerol transport via ABC system (n-C12:0, periplasm) (PG120abcpp)
   ATP [cytosol] + H2O [cytosol] + Phosphatidylglycerol (didodecanoyl, n-C12:0) [cytosol] -> ADP [cytosol] + H+ [cytosol] + Phosphate [cytosol] + Phosphatidylglycerol (didodecanoyl, n-C12:0) [periplasm]
   Genes: WP_072509881.1 or WP_079985986.1

43. Phosphatidylglycerol transport via ABC system (n-C14:1, periplasm) (PG141abcpp)
   ATP [cytosol] + H2O [cytosol] + Phosphatidylglycerol (ditetradec-7-enoyl, n-C14:1) [cytosol] -> ADP [cytosol] + H+ [cytosol] + Phosphate [cytosol] + Phosphatidylglycerol (ditetradec-7-enoyl, n-C14:1) [periplasm]
   Genes: WP_072509881.1 or WP_079985986.1

44. Phosphatidylglycerol transport via ABC system (n-C16:0, periplasm) (PG160abcpp)
   ATP [cytosol] + H2O [cytosol] + Phosphatidylglycerol (dihexadecanoyl, n-C16:0) [cytosol] -> ADP [cytosol] + H+ [cytosol] + Phosphate [cytosol] + Phosphatidylglycerol (dihexadecanoyl, n-C16:0) [periplasm]
   Genes: WP_072509881.1 or WP_079985986.1

45. Phosphatidylglycerol transport via ABC system (n-C18:0, periplasm) (PG180abcpp)
   ATP [cytosol] + H2O [cytosol] + Phosphatidylglycerol (dioctadecanoyl, n-C18:0) [cytosol] -> ADP [cytosol] + H+ [cytosol] + Phosphate [cytosol] + Phosphatidylglycerol (dioctadecanoyl, n-C18:0) [periplasm]
   Genes: WP_072509881.1 or WP_079985986.1

46. Phosphatidylglycerophosphate transport via ABC system (n-C16:0, periplasm) (PGP160abcpp)
   ATP [cytosol] + H2O [cytosol] + Phosphatidylglycerophosphate (dihexadecanoyl, n-C16:0) [cytosol] -> ADP [cytosol] + H+ [cytosol] + Phosphate [cytosol] + Phosphatidylglycerophosphate (dihexadecanoyl, n-C16:0) [periplasm]
   Genes: WP_072509881.1 or WP_079985923.1 or WP_079985986.1

47. Protoheme transport via ABC system (periplasm) (PHEMEabcpp), EC 3.6.3.41
   ATP [cytosol] + H2O [cytosol] + Protoheme [cytosol] -> ADP [cytosol] + H+ [cytosol] + Phosphate [cytosol] + Protoheme [periplasm]

48. Uracil transport in via proton symport (periplasm) (URAt2pp)
   H+ [periplasm] + Uracil [periplasm] -> H+ [cytosol] + Uracil [cytosol]
   Genes: WP_079985921.1

49. Arsenate reversible transport via symport (periplasm) (ASO4rt2rpp)
   H+ [periplasm] + Arsenate [periplasm] <-> Arsenate [cytosol] + H+ [cytosol]
   Genes: WP_072510369.1

50. Arsenate transporter via sodium antiport (periplasm) (ASO4t4pp)
   Arsenate [cytosol] + Sodium [periplasm] -> Sodium [cytosol] + Arsenate [periplasm]

51. L-cysteine export via ABC system (cytoplasm to periplasm) (CYSabc2pp), EC 3.6.3.21
   ATP [cytosol] + L-Cysteine [cytosol] + H2O [cytosol] -> ADP [cytosol] + H+ [cytosol] + Phosphate [cytosol] + L-Cysteine [periplasm]
   Genes: (WP_072510320.1 and WP_079985920.1) or (WP_072510544.1 and WP_079985920.1)

52. L-cysteine uptake via ABC system (periplasm) (CYSabcpp), EC 3.6.3.21
   ATP [cytosol] + H2O [cytosol] + L-Cysteine [periplasm] -> ADP [cytosol] + L-Cysteine [cytosol] + H+ [cytosol] + Phosphate [cytosol]
   Genes: WP_072509906.1 and WP_072510336.1 and WP_079985985.1

53. D-arabinose transport via ABC system (periplasm) (DARBabcpp)
   ATP [cytosol] + H2O [cytosol] + D Arabinose [periplasm] -> ADP [cytosol] + H+ [cytosol] + Phosphate [cytosol] + D Arabinose [cytosol]

54. D-arabinose transport via proton antiport (periplasm) (DARBt3ipp)
   H+ [periplasm] + D Arabinose [cytosol] -> H+ [cytosol] + D Arabinose [periplasm]
   Genes: WP_072509936.1

55. Glutathione export via ABC system (cytoplasm to periplasm) (GTHRDabc2pp)
   ATP [cytosol] + Reduced glutathione [cytosol] + H2O [cytosol] -> ADP [cytosol] + H+ [cytosol] + Phosphate [cytosol] + Reduced glutathione [periplasm]
   Genes: WP_079985986.1 or (WP_072510320.1 and WP_079985920.1) or (WP_072510544.1 and WP_079985920.1)

56. Reduced glutathione via ABC system (periplasm) (GTHRDabcpp)
   ATP [cytosol] + H2O [cytosol] + Reduced glutathione [periplasm] -> ADP [cytosol] + Reduced glutathione [cytosol] + H+ [cytosol] + Phosphate [cytosol]
   Genes: WP_072510419.1 and WP_072510801.1 and WP_079985882.1 and WP_079985889.1

Genes: WP_072510262.1, WP_079985800.1, WP_072510718.1, WP_072510205.1, WP_072510369.1, WP_072509818.1, WP_072509858.1, WP_072509859.1, WP_072509910.1, WP_072510420.1, WP_072510801.1, WP_072510417.1, WP_079985882.1, WP_079985946.1, WP_072509441.1, WP_079985898.1, WP_079985899.1, WP_072510320.1, WP_079985920.1, WP_072510544.1, WP_072509906.1, WP_072510336.1, WP_079985985.1, WP_072509936.1, WP_072510755.1, WP_072509937.1, WP_079985885.1, WP_072509530.1, WP_079985986.1, WP_072510419.1, WP_079985889.1, WP_079986007.1, WP_079985970.1, WP_079985902.1, WP_072509881.1, WP_079985923.1, WP_079985921.1